MapMan bin: Protein homeostasis > ubiquitin-proteasome system > ubiquitin-fold protein deconjugation > ubiquitin deconjugation > UCH deubiquitinase activities > deubiquitinase (UCH3)
Species: Helianthus annuus
Database: MapMan bin assignment (PLAZA 5.0)
Identifier: 19.2.3.1.3.2
Parent bin: Protein homeostasis > ubiquitin-proteasome system > ubiquitin-fold protein deconjugation > ubiquitin deconjugation > UCH deubiquitinase activities

Genes assigned to this bin (1):
- HanXRQChr16g0511641
